# Protein homeostasis > ubiquitin-proteasome system > 26S proteasome > 19S regulatory particle > base subcomplex > regulatory component RPT3

Organism: Manihot esculenta
Source: MapMan bin assignment (MapMan store resource 540)

Genes assigned to this bin (2):
- manes.08g161600
- LOC110623475 (26S proteasome regulatory subunit 6B homolog)

Identifier: 19.2.5.2.1.3
Parent bin: Protein homeostasis > ubiquitin-proteasome system > 26S proteasome > 19S regulatory particle > base subcomplex
